Organism: Prunus avium

Inferred computationally, by protein orthology, from the curated rice pathway; names of forms and residue numbers follow that pathway's proteins.

Steps in order:

Reaction 1: alpha,alpha-trehalase
H2O + alpha,alpha'-trehalose -> 2 beta-D-glucose
Takes place in: cytosol
Catalyst: TRE1, alpha,alpha-trehalase activity (EC 3.2.1.28)
Where:
  beta-D-glucose = D-glucopyranose
Leads to: step 2

Reaction 2: Glucokinase
beta-D-glucose + ATP -> beta-D-glucose-6-phosphate + ADP + H+
Takes place in: cytosol
Catalyst: glucokinase, glucokinase activity (EC 2.7.1.2)
Where:
  glucokinase = any of HKL1, Pav_sc0001364.1_g170.1.mk

Members (3): HKL1, Pav_sc0001364.1_g170.1.mk, TRE1

Pathway: Trehalose degradation II
Plant Reactome R-PAV-1119601; GO: trehalose catabolic process (GO:0005993)

Parent pathway: Carbohydrate metabolism